Peptide metabolism in Neisseria macacae ATCC 33926
Subsystem of AGORA2 Neisseria macacae ATCC 33926, a genome-scale metabolic model of Neisseria macacae ATCC 33926, version 2.01. It holds 18 reactions and 3 genes.
Reactions are grouped by the subsystem they have in other AGORA2 strains.

1. Hydrolysis of L-alanyl-L-aspartate (ALAASP1c), EC 3.4.11.23
   L-alanyl-L-aspartate + H2O ⇌ L-alanine + L-aspartate  (cytoplasm)
   Genes: g.28897.CDS.2067 or g.28897.CDS.1344 or g.28897.CDS.131

2. Hydrolysis of L-alanyl-L-glutamine (ALAGLN1c), EC 3.4.11.23
   L-alanyl-L-glutamine + H2O ⇌ L-alanine + L-glutamine  (cytoplasm)
   Genes: g.28897.CDS.2067 or g.28897.CDS.1344 or g.28897.CDS.131

3. Hydrolysis of L-alanyl-L-glutamate (ALAGLU1c), EC 3.4.11.23
   L-alanyl-L-glutamate + H2O ⇌ L-alanine + L-glutamate  (cytoplasm)
   Genes: g.28897.CDS.2067 or g.28897.CDS.1344 or g.28897.CDS.131

4. Hydrolysis of L-alanylglycine (ALAGLY1c), EC 3.4.11.23
   L-alanylglycine + H2O ⇌ L-alanine + Glycine  (cytoplasm)
   Genes: g.28897.CDS.2067 or g.28897.CDS.1344 or g.28897.CDS.131

5. Hydrolysis of L-alanyl-L-histidine (ALAHIS1c), EC 3.4.11.23
   L-alanyl-L-histidine + H2O ⇌ L-alanine + L-histidine  (cytoplasm)
   Genes: g.28897.CDS.2067 or g.28897.CDS.1344 or g.28897.CDS.131

6. Hydrolysis of L-alanyl-L-leucine (ALALEU1c), EC 3.4.11.23
   L-alanyl-L-leucine + H2O ⇌ L-alanine + L-leucine  (cytoplasm)
   Genes: g.28897.CDS.2067 or g.28897.CDS.1344 or g.28897.CDS.131

7. Hydrolysis of L-alanyl-L-threonine (ALATHR1c), EC 3.4.11.23
   L-alanyl-L-threonine + H2O ⇌ L-alanine + L-threonine  (cytoplasm)
   Genes: g.28897.CDS.2067 or g.28897.CDS.1344 or g.28897.CDS.131

8. Hydrolysis of L-methionyl-L-alanine (METALA1c), EC 3.4.11.23
   H2O + L-methionyl-L-alanine ⇌ L-alanine + L-methionine  (cytoplasm)
   Genes: g.28897.CDS.2067 or g.28897.CDS.1344 or g.28897.CDS.131

9. Hydrolysis of Glycyl-L-methionine (GLYMET1c), EC 3.4.11.23
   Glycyl-L-methionine + H2O ⇌ Glycine + L-methionine  (cytoplasm)
   Genes: g.28897.CDS.2067 or g.28897.CDS.1344 or g.28897.CDS.131

10. Hydrolysis of Glycyl-L-asparagine (GLYASN1c), EC 3.4.11.23
   Glycyl-L-asparagine + H2O ⇌ L-asparagine + Glycine  (cytoplasm)
   Genes: g.28897.CDS.2067 or g.28897.CDS.1344 or g.28897.CDS.131

11. Hydrolysis of Glycyl-L-aspartate (GLYASP1c), EC 3.4.11.23
   Glycyl-L-aspartate + H2O ⇌ L-aspartate + Glycine  (cytoplasm)
   Genes: g.28897.CDS.2067 or g.28897.CDS.1344 or g.28897.CDS.131

12. Hydrolysis of Glycyl-L-glutamine (GLYGLN1c), EC 3.4.11.23
   Glycyl-L-glutamine + H2O ⇌ L-glutamine + Glycine  (cytoplasm)
   Genes: g.28897.CDS.2067 or g.28897.CDS.1344 or g.28897.CDS.131

13. Hydrolysis of Glycyl-L-glutamate (GLYGLU1c), EC 3.4.11.23
   Glycyl-L-glutamate + H2O ⇌ L-glutamate + Glycine  (cytoplasm)
   Genes: g.28897.CDS.2067 or g.28897.CDS.1344 or g.28897.CDS.131

14. Hydrolysis of Glycylleucine (GLYLEUHYDROc), EC 3.4.11.2
   Glycylleucine + H2O ⇌ Glycine + L-leucine  (cytoplasm)
   Genes: g.28897.CDS.2067 or g.28897.CDS.1344 or g.28897.CDS.131

15. Hydrolysis of Glycylphenylalanine (GLYPHEHYc), EC 3.4.11.2
   Glycylphenylalanine + H2O ⇌ Glycine + L-phenylalanine  (cytoplasm)
   Genes: g.28897.CDS.2067 or g.28897.CDS.1344 or g.28897.CDS.131

16. Hydrolysis of Prolylglycine (GLYPROPRO1c), EC 3.4.13.18
   Glycylproline + H2O ⇌ Glycine + L-proline  (cytoplasm)
   Genes: g.28897.CDS.2067 or g.28897.CDS.1344 or g.28897.CDS.131

17. Hydrolysis of Glycyl-L-tyrosine (GLYTYR1c), EC 3.4.11.23
   Glycyl-L-tyrosine + H2O ⇌ Glycine + L-tyrosine  (cytoplasm)
   Genes: g.28897.CDS.2067 or g.28897.CDS.1344 or g.28897.CDS.131

18. Gly-Cys aminopeptidase (AMPTASEGC)
   Gly-Cys + H2O → L-cysteine + Glycine  (cytoplasm)
   Genes: g.28897.CDS.2067 or g.28897.CDS.1344 or g.28897.CDS.131

Genes: g.28897.CDS.2067, g.28897.CDS.1344, g.28897.CDS.131